Lipid and atherosclerosis - Cercocebus atys (sooty mangabey)
KEGG pathway caty05417
Organism: Cercocebus atys (sooty mangabey) (Eukaryotes > Animals > Mammals > Primates)
The steps and any description are KEGG's general ones. This genome's genes are matched to them by orthology.
Class: Human Diseases > Cardiovascular disease

Atherosclerosis is a chronic inflammatory disease marked by a narrowing of the arteries from lipid-rich plaques present within the walls of arterial blood vessels. It represents the root cause of the majority of cardiovascular diseases (CVDs) and their complications, including conditions such as coronary artery disease, myocardial infarction and stroke.  An elevated level of low density lipoprotein (LDL) cholesterol constitutes a major risk factor for genesis of atherosclerosis. LDL can accumulate within the blood vessel wall and undergo modification by oxidation. Oxidized LDL (oxLDL) leads to endothelial dysfunction leading to expression of adhesion molecules and recruitment of monocyte in subendothelial space. The monocytes proliferate, differentiate into macrophages, and take up the lipoproteins, forming cholesterol-engorged "foam cells." With the time, the foam cells die, leaving a 'necrotic core' of crystalline cholesterol and cell debris. Smooth muscle cells proliferate and migrate into the region, laying down a protective cap over the lesion. Lectin-like oxidized low-density lipoprotein receptor-1 (LOX-1), which mediates the recognition and internalization of oxLDL, is involved in all of these events critical in the pathogenesis of atherosclerosis.

Interactions and regulation (reference wiring, genes placed by orthology):
- [Protein]-N(epsilon)-(carboxymethyl)lysine/[Protein]-N(epsilon)-(carboxyethyl)lysine/[Protein]-pyrraline activates OLR1 and AGER.
- AGER indirectly activates Hydrogen peroxide/Superoxide.
- AGER indirectly activates the complex of RAC1 + NOX1/CYBB + 105589952 [CYBA] + NCF1 + NCF2 + NCF4.
- The complex of RAC1 + NOX1/CYBB + 105589952 [CYBA] + NCF1 + NCF2 + NCF4 activates Hydrogen peroxide/Superoxide.
- Hydrogen peroxide/Superoxide indirectly activates SRC.
- SRC activates RAC1, CDC42/105571986 [CDC42] and HRAS/KRAS/NRAS.
- SRC indirectly activates JAK2.
- JAK2 activates STAT3 by phosphorylation.
- HRAS/KRAS/NRAS activates MAPK1/MAPK3 and MAPK11 group (MAPK11, MAPK12, MAPK13, MAPK14).
- MAPK11 group indirectly activates NFKB1/RELA.
- NFKB1/RELA represses expression of NOS3 and BCL2.
- NFKB1/RELA activates SELE, SELP, ICAM1, VCAM1, CCL2, CXCL8, MMP1/MMP3/MMP9, FAS, IL1B, IL6 and TNF.
- MAPK1/MAPK3 indirectly activates NFKB1/RELA.
- CDC42/105571986 [CDC42] activates MAP2K4/MAP2K7 and MAP2K3/MAP2K6.
- MAP2K3/MAP2K6 activates MAPK11 group by phosphorylation.
- MAP2K4/MAP2K7 activates MAPK10/MAPK9/MAPK8 by phosphorylation.
- MAPK10/MAPK9/MAPK8 activates FOS/JUN by phosphorylation.
- FOS/JUN induces expression of CCL2, ICAM1 and CXCL8.
- RAC1 activates MAP2K4/MAP2K7 and MAP2K3/MAP2K6.
- OLR1 activates ROCK2.
- OLR1 binds ARHGEF1.
- OLR1 indirectly activates MAPK10/MAPK9/MAPK8, PRKCA and the complex of RAC1 + NOX1/CYBB + 105589952 [CYBA] + NCF1 + NCF2 + NCF4.
- ARHGEF1 activates MMP1 and RHOA.
- MMP1 activates RHOA.
- RHOA activates ROCK2.
- ROCK2 inhibits NOS3 by phosphorylation.
- PRKCA indirectly activates POU2F3/POU2F2/POU2F1.
- POU2F3/POU2F2/POU2F1 induces expression of OLR1, CD40 and CD40LG.
- POU2F3/POU2F2/POU2F1 represses expression of CYP1A1 group (CYP1A1, CYP2B6, CYP2C93, CYP2C8, CYP2C19B, CYP2C9, CYP2C19, CYP2J2, 105587200 [CYP2C8], 105581138 [CYP2C9]).
- MAPK10/MAPK9/MAPK8 indirectly inhibits SOD2.
- PIK3CD group (PIK3CD, PIK3CB, PIK3CA, PIK3R2, PIK3R3, PIK3R1) activates Phosphatidylinositol-3,4,5-trisphosphate.
- Phosphatidylinositol-3,4,5-trisphosphate activates AKT3/AKT1/AKT2.
- AKT3/AKT1/AKT2 activates BCL2L1 and BCL2.
- AKT3/AKT1/AKT2 activates NOS3 by phosphorylation.
- AKT3/AKT1/AKT2 inhibits BAX and BAD by phosphorylation.
- HSPD1 group (HSPD1, HSPA1L, HSPA8, HSPA6, HSPA2, HSPA4, HSP90AB1, HSP90AA1, HSP90B1, 105581026 [groEL], 105573430 [HSPA1_6_8], 105580058 [HSPA1_6_8]) activates TLR2.
- TLR2 activates the complex of MYD88 + TIRAP.
- NCF1 indirectly activates Hydrogen peroxide/Superoxide.
- LBP binds CD14.
- CD14 activates TLR4.
- TLR4 activates the complex of MYD88 + TIRAP and TICAM2.
- TICAM2 activates TICAM1.
- TICAM1 activates the complex of TRAF3 + MIB1/MIB2.
- The complex of TRAF3 + MIB1/MIB2 activates TANK.
- TANK activates the complex of TBK1 + IKBKE.
- The complex of TBK1 + IKBKE activates IRF7 and IRF3 by phosphorylation.
- IRF7 induces expression of IFNA8 group (IFNA8, IFNA2, IFNB1, 105591326 [IFNA], 105591330 [IFNA], 105591332 [IFNA], 105591336 [IFNA], 105591337 [IFNA], 105591338 [IFNA]).
- IRF3 induces expression of IFNA8 group.
- LY96 binds TLR4.
- MYD88 activates the complex of IRAK1 + TRAF6 + IRAK4.
- TRAF6 activates the complex of MAP3K7 + TAB1 + TAB2.
- MAP3K7 activates CHUK/IKBKB/IKBKG, MAP2K3/MAP2K6 and MAP2K4/MAP2K7 by phosphorylation.
- CHUK/IKBKB/IKBKG phosphorylates NFKBIA.
- NFKB1/RELA induces expression of SELE, SELP, ICAM1, VCAM1, CCL2, CXCL8, MMP1/MMP3/MMP9, FAS, IL1B, IL6 and TNF.
- CD36 binds LYN.
- LYN activates PTK2 and VAV2/VAV3/VAV1.
- VAV2/VAV3/VAV1 activates RAC1.
- RAC1 activates the complex of NOX1/CYBB + 105589952 [CYBA] + NCF1 + NCF2 + NCF4.
- The complex of PPARG + RXRA/RXRB/RXRG induces expression of CD36 and PPARG.
- TLR2/TLR4/TLR6 activates the complex of MYD88 + TIRAP.
- TLR2/TLR4/TLR6 indirectly activates MAPK1/MAPK3.
- MAPK1/MAPK3 indirectly activates RAP1A/RAP1B.
- RAP1A/RAP1B activates RAC1.
- OLR1 indirectly activates the complex of NOX1/CYBB + 105589952 [CYBA] + NCF1 + NCF2 + NCF4.
- 105589952 [CYBA] activates Hydrogen peroxide/Superoxide.
- Hydrogen peroxide/Superoxide indirectly activates NFKB1/RELA.
- NFKB1/RELA induces expression of CCL5, CCL3, CXCL2 group (CXCL2, CXCL1, 105576880 [CXCL1_2_3], 105596237 [CXCL1_2_3], 105596241 [CXCL1_2_3]), IL12A/IL12B, NLRP3, IL18 and OLR1.
- MYD88 activates the complex of IRAK1 + TRAF6 + IRAK4.
- Calcium cation activates CAMK2D group (CAMK2D, CAMK2A, CAMK2B, CAMK2G).
- CAMK2D group indirectly activates Hydrogen peroxide.
- TRAF6 activates the complex of MAP3K7 + TAB1 + TAB2.
- The complex of MAP3K7 + TAB1 + TAB2 activates CHUK/IKBKB/IKBKG by phosphorylation.
- NFKBIA dissociates from NFKB1/RELA.
- HSPA5 inhibits ATF6, EIF2AK3 and ERN1.
- ERN1 activates TRAF2.
- TRAF2 activates MAP3K7, MAP3K5 and XBP1.
- MAP3K5 activates MAPK10/MAPK9/MAPK8 by phosphorylation.
- MAP3K7 indirectly activates NFKB1/RELA.
- EIF2AK3 activates EIF2S1.
- EIF2S1 activates ATF4.
- ATF4 induces expression of DDIT3.
- DDIT3 induces expression of ERO1A.
- ERO1A indirectly activates ITPR1.
- NLRP3 binds PYCARD.
- PYCARD binds 105588753 [CASP1]/105588757 [CASP1].
- 105588753 [CASP1]/105588757 [CASP1] activates 105588753 [CASP1]/105588757 [CASP1].
- 105588753 [CASP1]/105588757 [CASP1] activates IL1B and IL18.
- TNFSF10 activates TNFRSF10A/TNFRSF10B.
- TNFRSF10A/TNFRSF10B indirectly activates CASP8.
- CASP8 activates BID, CASP6, CASP3/105593734 [CASP3] and CASP7.
- VLDLR activates PIK3CD group.
- Phosphatidylinositol-3,4,5-trisphosphate activates PDPK1 and PLCB2 group (PLCB2, PLCB3, PLCB4, PLCB1, PLCG1).
- PLCB2 group activates D-myo-Inositol 1,4,5-trisphosphate.
- PDPK1 activates AKT3/AKT1/AKT2.
- AKT3/AKT1/AKT2 inhibits GSK3B by phosphorylation.
- GSK3B inhibits NFATC1/NFATC2/NFATC3 by phosphorylation.
- Calcium cation binds CALM2 group (CALM2, CALML6, CALM3, CALM1, CALML3, CALML5, CALML4, 105581752 [CALM]).
- CALM2 group activates PPP3CA group (PPP3CA, PPP3CC, PPP3CB, PPP3R1, PPP3R2).
- PPP3CA group activates NFATC1/NFATC2/NFATC3 by dephosphorylation.
- TNF activates TNFRSF1A.
- TNFRSF1A indirectly activates CASP8.
- FASLG activates FAS.
- FAS indirectly activates CASP8.
- OLR1 indirectly inhibits BCL2.
- OLR1 indirectly induces expression of BAX.
- BCL2 inhibits BAX.
- 105571593 [CYC] group (105571593 [CYC], 105588083 [CYC], 105589984 [CYC], 105590205 [CYC], 105595720 [CYC], 105597193 [CYC]) activates CASP9.
- 105571593 [CYC] group binds APAF1.
- CASP9 activates CASP6, CASP3/105593734 [CASP3] and CASP7.

Genes:
- PIK3CD (105580892): phosphatidylinositol 4,5-bisphosphate 3-kinase catalytic subunit delta isoform isoform X1 [K00922; EC 2.7.1.153]
- PIK3CB (105586383): phosphatidylinositol 4,5-bisphosphate 3-kinase catalytic subunit beta isoform isoform X1 [K00922; EC 2.7.1.153]
- PIK3CA (105597716): LOW QUALITY PROTEIN: phosphatidylinositol 4,5-bisphosphate 3-kinase catalytic subunit alpha isoform [K00922; EC 2.7.1.153]
- PLCG1 (105588401): 1-phosphatidylinositol 4,5-bisphosphate phosphodiesterase gamma-1 isoform X1 [K01116; EC 3.1.4.11]
- 105588753: caspase-1-like [K01370; EC 3.4.22.36]
- 105588757: caspase-1-like isoform X1 [K01370; EC 3.4.22.36]
- MMP1 (105588779): interstitial collagenase [K01388; EC 3.4.24.7]
- MMP3 (105588770): stromelysin-1 [K01394; EC 3.4.24.17]
- MMP9 (105588504): matrix metalloproteinase-9 [K01403; EC 3.4.24.35]
- APAF1 (105573341): apoptotic protease-activating factor 1 isoform X1 [K02084]
- BAD (105577493): bcl2-associated agonist of cell death [K02158]
- BAX (105595265): apoptosis regulator BAX isoform X1 [K02159]
- BCL2 (105590006): apoptosis regulator Bcl-2 isoform X1 [K02161]
- 105581752: calmodulin [K02183]
- CALM2 (105590605): calmodulin [K02183]
- CALML6 (105594435): calmodulin-like protein 6 isoform X1 [K02183]
- CALM3 (105595186): calmodulin isoform X1 [K02183]
- CALM1 (105596563): calmodulin [K02183]
- CALML3 (105597438): calmodulin-like protein 3 [K02183]
- CALML5 (105597439): calmodulin-like protein 5 [K02183]
- CALML4 (105600970): LOW QUALITY PROTEIN: calmodulin-like protein 4 [K02183]
- 105593734: LOW QUALITY PROTEIN: caspase-3-like [K02187; EC 3.4.22.56]
- CASP3 (105597738): caspase-3 [K02187; EC 3.4.22.56]
- NFKB1 (105571369): nuclear factor NF-kappa-B p105 subunit isoform X1 [K02580]
- PIK3R2 (105571321): phosphatidylinositol 3-kinase regulatory subunit beta [K02649]
- PIK3R3 (105594576): phosphatidylinositol 3-kinase regulatory subunit gamma isoform X1 [K02649]
- PIK3R1 (105599262): phosphatidylinositol 3-kinase regulatory subunit alpha isoform X1 [K02649]
- PRKCA (105599331): protein kinase C alpha type isoform X1 [K02677; EC 2.7.11.13]
- HRAS (105577198): GTPase HRas isoform X1 [K02833]
- GSK3B (105589738): glycogen synthase kinase-3 beta isoform X1 [K03083; EC 2.7.11.26]
- TNF (105573465): tumor necrosis factor [K03156]
- TNFRSF1A (105583011): tumor necrosis factor receptor superfamily member 1A [K03158]
- CD40 (105588507): tumor necrosis factor receptor superfamily member 5 isoform X1 [K03160]
- CD40LG (105592681): CD40 ligand [K03161]
- TRAF2 (105580591): TNF receptor-associated factor 2 isoform X1 [K03173; EC 2.3.2.27]
- TRAF3 (105596732): TNF receptor-associated factor 3 isoform X1 [K03174]
- TRAF6 (105586809): TNF receptor-associated factor 6 [K03175; EC 2.3.2.27]
- EIF2S1 (105582856): eukaryotic translation initiation factor 2 subunit 1 [K03237]
- 105573430: heat shock 70kDa protein 1/6/8 [K03283]
- HSPA1L (105573431): heat shock 70 kDa protein 1-like [K03283]
- 105580058: heat shock 70kDa protein 1/6/8 [K03283]
- HSPA8 (105582685): heat shock cognate 71 kDa protein [K03283]
- HSPA6 (105589238): LOW QUALITY PROTEIN: heat shock 70 kDa protein 6 [K03283]
- HSPD1 (105580196): 60 kDa heat shock protein, mitochondrial [K04077; EC 5.6.1.7]
- 105581026: LOW QUALITY PROTEIN: 60 kDa heat shock protein, mitochondrial-like [K04077; EC 5.6.1.7]
- HSP90AB1 (105591024): heat shock protein HSP 90-beta [K04079]
- HSP90AA1 (105596717): heat shock protein HSP 90-alpha [K04079]
- PPP3CA (105571365): serine/threonine-protein phosphatase 2B catalytic subunit alpha isoform isoform X1 [K04348; EC 3.1.3.16]
- PPP3CC (105579229): serine/threonine-protein phosphatase 2B catalytic subunit gamma isoform isoform X1 [K04348; EC 3.1.3.16]
- PPP3CB (105597329): serine/threonine-protein phosphatase 2B catalytic subunit beta isoform isoform X1 [K04348; EC 3.1.3.16]
- RAP1A (105594391): ras-related protein Rap-1A [K04353]
- MAPK1 (105598233): mitogen-activated protein kinase 1 [K04371; EC 2.7.11.24]
- MAPK3 (105598850): mitogen-activated protein kinase 3 [K04371; EC 2.7.11.24]
- ATF4 (105572871): cyclic AMP-dependent transcription factor ATF-4 [K04374]
- FOS (105590868): proto-oncogene c-Fos [K04379]
- FASLG (105597557): tumor necrosis factor ligand superfamily member 6 [K04389]
- FAS (105587157): tumor necrosis factor receptor superfamily member 6 [K04390]
- CD14 (105599891): monocyte differentiation antigen CD14 [K04391]
- RAC1 (105584356): ras-related C3 botulinum toxin substrate 1 isoform X1 [K04392]
- 105571986: cell division control protein 42 [K04393]
- CDC42 (105595026): cell division control protein 42 homolog isoform X1 [K04393]
- CASP6 (105571423): caspase-6 isoform X1 [K04396; EC 3.4.22.59]
- CASP7 (105577913): caspase-7 isoform X1 [K04397; EC 3.4.22.60]
- CASP8 (105580035): caspase-8 [K04398; EC 3.4.22.61]
- CASP9 (105599419): caspase-9 isoform X1 [K04399; EC 3.4.22.62]
- TAB1 (105572923): TGF-beta-activated kinase 1 and MAP3K7-binding protein 1 isoform X1 [K04403]
- TAB2 (105588814): TGF-beta-activated kinase 1 and MAP3K7-binding protein 2 isoform X1 [K04404]
- MAP3K5 (105600400): mitogen-activated protein kinase kinase kinase 5 isoform X1 [K04426; EC 2.7.11.25]
- MAP3K7 (105589048): mitogen-activated protein kinase kinase kinase 7 [K04427; EC 2.7.11.25]
- MAP2K4 (105581389): dual specificity mitogen-activated protein kinase kinase 4 isoform X1 [K04430; EC 2.7.12.2]
- MAP2K7 (105589128): dual specificity mitogen-activated protein kinase kinase 7 isoform X1 [K04431; EC 2.7.12.2]
- MAP2K3 (105593750): dual specificity mitogen-activated protein kinase kinase 3 isoform X1 [K04432; EC 2.7.12.2]
- MAP2K6 (105577799): dual specificity mitogen-activated protein kinase kinase 6 isoform X1 [K04433; EC 2.7.12.2]
- MAPK10 (105576775): mitogen-activated protein kinase 10 isoform X1 [K04440; EC 2.7.11.24]
- MAPK9 (105590417): mitogen-activated protein kinase 9 isoform X1 [K04440; EC 2.7.11.24]
- MAPK8 (105591436): mitogen-activated protein kinase 8 isoform X1 [K04440; EC 2.7.11.24]
- MAPK11 (105586882): mitogen-activated protein kinase 11 [K04441; EC 2.7.11.24]
- MAPK12 (105586884): mitogen-activated protein kinase 12 isoform X1 [K04441; EC 2.7.11.24]
- MAPK13 (105592690): mitogen-activated protein kinase 13 isoform X1 [K04441; EC 2.7.11.24]
- MAPK14 (105592727): mitogen-activated protein kinase 14 isoform X1 [K04441; EC 2.7.11.24]
- NFATC1 (105596502): nuclear factor of activated T-cells, cytoplasmic 1 isoform X1 [K04446]
- JAK2 (105584100): tyrosine-protein kinase JAK2 isoform X1 [K04447; EC 2.7.10.2]
- JUN (105595973): transcription factor AP-1 [K04448]
- TP53 (105582225): cellular tumor antigen p53 isoform X1 [K04451]
- DDIT3 (105587252): DNA damage-inducible transcript 3 protein [K04452]
- AKT3 (105574942): RAC-gamma serine/threonine-protein kinase isoform X1 [K04456; EC 2.7.11.1]
- AKT1 (105596769): RAC-alpha serine/threonine-protein kinase isoform X1 [K04456; EC 2.7.11.1]
- AKT2 (105597977): RAC-beta serine/threonine-protein kinase isoform X1 [K04456; EC 2.7.11.1]
- CHUK (105581830): inhibitor of nuclear factor kappa-B kinase subunit alpha isoform X1 [K04467; EC 2.7.11.10]
- RHOA (105573691): transforming protein RhoA [K04513]
- CAMK2D (105571464): calcium/calmodulin-dependent protein kinase type II subunit delta isoform X1 [K04515; EC 2.7.11.17]
- CAMK2A (105589879): calcium/calmodulin-dependent protein kinase type II subunit alpha isoform X1 [K04515; EC 2.7.11.17]
- CAMK2B (105596908): calcium/calmodulin-dependent protein kinase type II subunit beta isoform X1 [K04515; EC 2.7.11.17]
- CAMK2G (105597344): calcium/calmodulin-dependent protein kinase type II subunit gamma isoform X1 [K04515; EC 2.7.11.17]
- IL1B (105591123): interleukin-1 beta [K04519]
- SOD2 (105581330): superoxide dismutase [Mn], mitochondrial [K04564; EC 1.15.1.1]
- BCL2L1 (105582236): bcl-2-like protein 1 isoform X1 [K04570]
- STAT3 (105579724): signal transducer and activator of transcription 3 [K04692]
- TNFSF10 (105586081): tumor necrosis factor ligand superfamily member 10 [K04721]
- TNFRSF10A (105579211): tumor necrosis factor receptor superfamily member 10A [K04722]
- TNFRSF10B (105579216): tumor necrosis factor receptor superfamily member 10B isoform X1 [K04722]
- BID (105591256): BH3-interacting domain death agonist isoform X1 [K04726]
- MYD88 (105573904): myeloid differentiation primary response protein MyD88 isoform X1 [K04729]
- IRAK1 (105598716): interleukin-1 receptor-associated kinase 1 isoform X1 [K04730; EC 2.7.11.1]
- IRAK4 (105574390): interleukin-1 receptor-associated kinase 4 isoform X1 [K04733; EC 2.7.11.1]
- NFKBIA (105589068): NF-kappa-B inhibitor alpha [K04734]
- RELA (105577432): transcription factor p65 isoform X1 [K04735]
- ITPR1 (105585726): LOW QUALITY PROTEIN: inositol 1,4,5-trisphosphate receptor type 1 [K04958]
- LBP (105582375): lipopolysaccharide-binding protein isoform X1 [K05399]
- LY96 (105585279): lymphocyte antigen 96 isoform X1 [K05400]
- TIRAP (105582622): toll/interleukin-1 receptor domain-containing adapter protein isoform X1 [K05403]
- IL6 (105595383): interleukin-6 isoform X1 [K05405]
- IL12A (105598171): interleukin-12 subunit alpha [K05406]
- CCL3 (105589318): C-C motif chemokine 3 [K05408]
- TICAM2 (105590667): TIR domain-containing adapter molecule 2 [K05409]
- TBK1 (105600541): serine/threonine-protein kinase TBK1 isoform X1 [K05410; EC 2.7.11.10]
- IRF3 (105595300): interferon regulatory factor 3 isoform X1 [K05411]
- 105591326: interferon alpha [K05414]
- IFNA8 (105591327): interferon alpha-8 [K05414]
- IFNA2 (105591328): interferon alpha-2 [K05414]
- 105591330: interferon alpha [K05414]
- 105591332: interferon alpha [K05414]
- 105591336: interferon alpha [K05414]
- 105591337: interferon alpha [K05414]
- 105591338: interferon alpha [K05414]
- IFNB1 (105584002): interferon beta [K05415]
- IL12B (105581574): interleukin-12 subunit beta [K05425]
- IL18 (105588688): interleukin-18 isoform X1 [K05482]
- CXCL2 (105576876): C-X-C motif chemokine 2 [K05505]
- 105576880: C-X-C motif chemokine 1/2/3 [K05505]
- CXCL1 (105596235): growth-regulated alpha protein [K05505]
- 105596237: C-X-C motif chemokine 1/2/3 [K05505]
- 105596241: C-X-C motif chemokine 1/2/3 [K05505]
- NFE2L2 (105579862): nuclear factor erythroid 2-related factor 2 isoform X1 [K05638]
- ABCA1 (105600323): ATP-binding cassette, subfamily A (ABC1), member 1 [K05641]
- ABCG1 (105575480): ATP-binding cassette, subfamily G (WHITE), member 1 [K05679]
- SRC (105582359): proto-oncogene tyrosine-protein kinase Src isoform X1 [K05704; EC 2.7.10.2]
- PTK2 (105581292): focal adhesion kinase 1 [K05725; EC 2.7.10.2]
- VAV2 (105580524): guanine nucleotide exchange factor VAV2 isoform X1 [K05730]
- VAV3 (105588248): guanine nucleotide exchange factor VAV3 isoform X1 [K05730]
- VAV1 (105591875): proto-oncogene vav [K05730]
- TICAM1 (105591822): TIR domain-containing adapter molecule 1 [K05842]
- LYN (105592167): tyrosine-protein kinase Lyn [K05854; EC 2.7.10.2]
- PLCB2 (105574260): 1-phosphatidylinositol 4,5-bisphosphate phosphodiesterase beta-2 [K05858; EC 3.1.4.11]
- PLCB3 (105577494): 1-phosphatidylinositol 4,5-bisphosphate phosphodiesterase beta-3 isoform X1 [K05858; EC 3.1.4.11]
- PLCB4 (105582089): 1-phosphatidylinositol 4,5-bisphosphate phosphodiesterase beta-4 isoform X1 [K05858; EC 3.1.4.11]
- PLCB1 (105582092): 1-phosphatidylinositol 4,5-bisphosphate phosphodiesterase beta-1 [K05858; EC 3.1.4.11]
- CD36 (105583209): platelet glycoprotein 4 [K06259]
- PPP3R1 (105576501): calcineurin subunit B type 1 isoform X1 [K06268]
- PPP3R2 (105593014): calcineurin subunit B type 2 [K06268]
- PDPK1 (105573290): 3-phosphoinositide-dependent protein kinase 1 [K06276; EC 2.7.11.1]
- ICAM1 (105601438): intercellular adhesion molecule 1 [K06490]
- SELE (105600160): E-selectin [K06494]
- SELP (105600163): P-selectin isoform X1 [K06496]
- VCAM1 (105590139): vascular cell adhesion protein 1 [K06527]
- IKBKB (105595759): inhibitor of nuclear factor kappa-B kinase subunit beta isoform X1 [K07209; EC 2.7.11.10]
- IKBKG (105573773): NF-kappa-B essential modulator isoform X1 [K07210]
- IKBKE (105576636): LOW QUALITY PROTEIN: inhibitor of nuclear factor kappa-B kinase subunit epsilon [K07211; EC 2.7.11.10]
- CYP1A1 (105600061): cytochrome P450 1A1 isoform X1 [K07408; EC 1.14.14.1]
- CYP2J2 (105595967): cytochrome P450 2J2 isoform X1 [K07418; EC 1.14.14.1, 1.14.14.73, 1.14.14.74, 1.14.14.75]
- KRAS (105585038): GTPase KRas isoform X1 [K07827]
- NRAS (105596344): GTPase NRas isoform X1 [K07828]
- RAP1B (105600503): ras-related protein Rap-1b isoform X1 [K07836]
- NOX1 (105592050): NADPH oxidase 1 isoform X1 [K08008]
- 105589952: cytochrome b-245, alpha polypeptide [K08009]
- NCF2 (105580233): neutrophil cytosol factor 2 isoform X1 [K08010]
- NCF1 (105593339): neutrophil cytosol factor 1 isoform X1 [K08011]
- NCF4 (105575807): neutrophil cytosol factor 4 isoform X1 [K08012]
- RXRA (105580532): retinoic acid receptor RXR-alpha isoform X1 [K08524]
- RXRB (105593512): retinoic acid receptor RXR-beta isoform X1 [K08525]
- RXRG (105598273): retinoic acid receptor RXR-gamma isoform X1 [K08526]
- PPARG (105585799): peroxisome proliferator-activated receptor gamma isoform X1 [K08530]
- 105571593: cytochrome c [K08738]
- 105588083: cytochrome c [K08738]
- 105589984: cytochrome c [K08738]
- 105590205: cytochrome c [K08738]
- 105595720: cytochrome c [K08738]
- 105597193: cytochrome c [K08738]
- APOA1 (105582447): apolipoprotein A-I [K08757]
- APOA4 (105582443): apolipoprotein A-IV [K08760]
- OLR1 (105587995): oxidised low-density lipoprotein receptor 1 [K08763]
- ERN1 (105590750): serine/threonine-protein kinase/endoribonuclease IRE1 [K08852; EC 2.7.11.1, 3.1.26.-]
- EIF2AK3 (105598836): eukaryotic translation initiation factor 2-alpha kinase 3 [K08860; EC 2.7.11.1]
- XBP1 (105575685): LOW QUALITY PROTEIN: X-box-binding protein 1 [K09027]
- ATF6 (105589230): cyclic AMP-dependent transcription factor ATF-6 alpha isoform X1 [K09054]
- POU2F3 (105582680): POU domain transcription factor, class 2 [K09364]
- POU2F2 (105598050): POU domain transcription factor, class 2 [K09364]
- POU2F1 (105600201): POU domain transcription factor, class 2 [K09364]
- IRF7 (105577208): interferon regulatory factor 7 isoform X1 [K09447]
- HSP90B1 (105573294): endoplasmin [K09487]
- HSPA4 (105599759): heat shock 70kDa protein 4 [K09489]
- HSPA5 (105576280): 78 kDa glucose-regulated protein [K09490; EC 5.6.1.10]
- CXCL8 (105596231): interleukin-8 [K10030]
- TLR2 (105580685): toll-like receptor 2 [K10159]
- TLR4 (105600415): toll-like receptor 4 isoform X1 [K10160]
- TLR6 (105584857): toll-like receptor 6 [K10169]
- MIB1 (105583928): LOW QUALITY PROTEIN: E3 ubiquitin-protein ligase MIB1 [K10645; EC 2.3.2.27]
- MIB2 (105594427): E3 ubiquitin-protein ligase MIB2 isoform X1 [K10645; EC 2.3.2.27]
- ERO1A (105586623): LOW QUALITY PROTEIN: ERO1-like protein alpha [K10950; EC 1.8.4.-]
- ARHGEF1 (105598037): rho guanine nucleotide exchange factor 1 isoform X1 [K12330]
- LDLR (105571287): low-density lipoprotein receptor [K12473]
- CCL5 (105589331): C-C motif chemokine 5 [K12499]
- TANK (105576040): TRAF family member-associated NF-kappa-B activator isoform X1 [K12650]
- PYCARD (105599574): apoptosis-associated speck-like protein containing a CARD [K12799]
- NLRP3 (105599484): NACHT, LRR and PYD domains-containing protein 3 isoform X1 [K12800]
- NOS3 (105584734): nitric oxide synthase, endothelial isoform X1 [K13242; EC 1.14.13.39]
- APOB (105578652): apolipoprotein B [K14462]
- CCL2 (105589372): C-C motif chemokine 2 [K14624]
- NFATC2 (105585377): nuclear factor of activated T-cells, cytoplasmic 2 isoform X1 [K17332]
- NFATC3 (105583982): LOW QUALITY PROTEIN: nuclear factor of activated T-cells, cytoplasmic 3 [K17333]
- ROCK2 (105578625): rho-associated protein kinase 2 isoform X1 [K17388; EC 2.7.11.39]
- CYP2B6 (105597999): cytochrome P450 family 2 subfamily B6 [K17709; EC 1.14.14.-]
- CYP2C93 (105576140): cytochrome P450 2C20-like [K17718; EC 1.14.14.1]
- CYP2C8 (105576141): cytochrome P450 2C20 isoform X1 [K17718; EC 1.14.14.1]
- 105587200: cytochrome P450 2C20 [K17718; EC 1.14.14.1]
- CYP2C19B (105575618): cytochrome P450 2C9-like [K17719; EC 1.14.14.51, 1.14.14.52, 1.14.14.53, 1.14.14.-]
- 105581138: cytochrome P450 2C9-like [K17719; EC 1.14.14.51, 1.14.14.52, 1.14.14.53, 1.14.14.-]
- CYP2C9 (105586929): cytochrome P450 2C9-like [K17719; EC 1.14.14.51, 1.14.14.52, 1.14.14.53, 1.14.14.-]
- CYP2C19 (105586938): cytochrome P450 2C9 [K17719; EC 1.14.14.51, 1.14.14.52, 1.14.14.53, 1.14.14.-]
- AGER (105574096): receptor for advanced glycosylation end products [K19722]
- VLDLR (105584123): very low-density lipoprotein receptor [K20053]
- CYBB (105581150): cytochrome b-245 heavy chain [K21421; EC 1.-.-.-]
- HSPA2 (105582828): heat shock 70kDa protein 2 [K26598]
